EMBL GEMs Thermosipho melanesiensis BI429: Inorganic Ion Transport and Metabolism
Organism: Thermosipho melanesiensis BI429
17 reactions and 4 genes.
The model file names no subsystems; reactions are grouped by the subsystem or pathway that their identifiers have in BiGG, VMH, KEGG or MetaCyc, so a group may be only a fragment of its pathway.

reaction | equation | compartment | EC | gene rule | PMID
Calcium / sodium antiporter (1:1) | Calcium [cytosol] + Sodium [periplasm] ⇌ Sodium [cytosol] + Calcium [periplasm] | several | - | WP_012057780.1 | -
Copper transport in via permease (no H+) | Cu2+ [periplasm] → Cu2+ [cytosol] | several | - | WP_012057272.1 | -
Ferroxidase | 4 Fe2+ + 4 H+ + O2 → 4 Fe3+ + 2 H2O | periplasm | 1.16.3.1 | - | -
Potassium transport in via proton symport (periplasm) | H+ [periplasm] + Potassium [periplasm] → H+ [cytosol] + Potassium [cytosol] | several | - | WP_012057837.1 | -
Ammonia reversible transport (periplasm) | Ammonium [periplasm] ⇌ Ammonium [cytosol] | several | - | none (spontaneous) | -
O2 transport via diffusion (periplasm) | O2 [periplasm] ⇌ O2 [cytosol] | several | - | none (spontaneous) | -
Phosphate reversible transport via symport (periplasm) | H+ [periplasm] + Phosphate [periplasm] ⇌ H+ [cytosol] + Phosphate [cytosol] | several | - | - | -
Cadmium (Cd+2) transport out via proton antiport (periplasm) | Cadmium [cytosol] + H+ [periplasm] → H+ [cytosol] + Cadmium [periplasm] | several | - | WP_012057457.1 | -
Cadmium (+2) transport in via permease (no H+) | Cadmium [periplasm] → Cadmium [cytosol] | several | - | WP_012057272.1 | -
Cobalt (Co+2) transport out via proton antiport (periplasm) | Co2+ [cytosol] + H+ [periplasm] → H+ [cytosol] + Co2+ [periplasm] | several | - | WP_012057457.1 | -
Cobalt transport in via permease (no H+) | Co2+ [periplasm] → Co2+ [cytosol] | several | - | WP_012057272.1 | -
Manganese (Mn+2) transport out via proton antiport (periplasm) | Mn2+ [cytosol] + H+ [periplasm] → H+ [cytosol] + Mn2+ [periplasm] | several | - | WP_012057457.1 | -
Manganese transport in via permease (no H+) | Mn2+ [periplasm] → Mn2+ [cytosol] | several | - | WP_012057272.1 | -
Nickle (Ni+2) transport out via proton antiport (periplasm) | Nickel [cytosol] + H+ [periplasm] → H+ [cytosol] + Nickel [periplasm] | several | - | WP_012057457.1 | -
Nickel (+2) transport in via permease (no H+) | Nickel [periplasm] → Nickel [cytosol] | several | - | - | -
Zinc (Zn+2) transport out via proton antiport (periplasm) | Zinc [cytosol] + H+ [periplasm] → H+ [cytosol] + Zinc [periplasm] | several | - | WP_012057457.1 | -
Zinc transport in via permease (no H+) | Zinc [periplasm] → Zinc [cytosol] | several | - | WP_012057272.1 | -